AMP biosynthesis via de novo pathway in Sulfitobacter brevis

Class: Purine metabolism. Proteins placed by automatic annotation (unreviewed entries).

Sub-pathway: AMP from IMP
Step 1 of 2: adenylosuccinate synthase (EC 6.3.4.4). Genes: purA (SAMN04488523_107152, A0A1I2AP36)
  IMP + L-aspartate + GTP = N(6)-(1,2-dicarboxyethyl)-AMP + GDP + phosphate + 2 H(+) [RHEA:15753]
Step 2 of 2: adenylosuccinate lyase (EC 4.3.2.2). Genes: SAMN04488523_11316 (A0A1I2EQF0)
  N(6)-(1,2-dicarboxyethyl)-AMP = fumarate + AMP [RHEA:16853]
  (2S)-2-[5-amino-1-(5-phospho-beta-D-ribosyl)imidazole-4-carboxamido]succinate = 5-amino-1-(5-phospho-beta-D-ribosyl)imidazole-4-carboxamide + fumarate [RHEA:23920]
